Organism: Paroceanicella profunda. Proteins placed by automatic annotation (unreviewed entries).

Member. Genes: FDP22_21310 (A0A5B8G5U3)
  apo-[aryl-carrier protein] + CoA = holo-[aryl-carrier protein] + adenosine 3',5'-bisphosphate + H(+) [RHEA:48404]
  apo-[peptidyl-carrier protein] + CoA = holo-[peptidyl-carrier protein] + adenosine 3',5'-bisphosphate + H(+) [RHEA:46228]

Pathway: enterobactin biosynthesis (siderophore biosynthesis) in Paroceanicella profunda.
